A KEGG organism pathway
Organism: Acinetobacter dispersus (Prokaryotes > Bacteria > other Gammaproteobacteria > Acinetobacter)
Derived from the reference map by orthology, which does not show that the pathway is active here.
Only part of this genome's gene assignments is listed here.

Interactions and regulation (reference wiring, genes placed by orthology):
  Key: -> activation, -| inhibition, => induced expression, =| repressed expression, --- binding, -+- dissociation, ..> indirect effect, -/- lost interaction, ... state change.
  FPL17_17770 [MMAB] -> Cob(II)alamin (binding/association)

Genes:
  metH (FPL17_08570): methionine synthase [K00548; EC 2.1.1.13]
  FPL17_17770: cob(I)yrinic acid a,c-diamide adenosyltransferase [K00798; EC 2.5.1.17]

This pathway is Cobalamin transport and metabolism - Acinetobacter dispersus.
KEGG pathway ads04980
Class: Organismal Systems > Digestive system
